Vancomycin resistance - Capnocytophaga endodontalis
KEGG pathway capn01502
Organism: Capnocytophaga endodontalis (Prokaryotes > Bacteria > Bacteroidota > Capnocytophaga)
Genes are placed on KEGG's reference pathway by orthology. The organism may not use every step.
Only part of this genome's gene assignments is listed here.
Class: Human Diseases > Drug resistance: antimicrobial

Genes:
- CBG49_12365: phospho-N-acetylmuramoyl-pentapeptide-transferase [K01000; EC 2.7.8.13]
- alr (CBG49_09115): alanine racemase [K01775; EC 5.1.1.1]
- CBG49_12070: D-alanine--D-alanine ligase A [K01921; EC 6.3.2.4]
- CBG49_03260: UDP-N-acetylmuramoyl-tripeptide--D-alanyl-D-alanine ligase [K01929; EC 6.3.2.10]
- murG (CBG49_09030): undecaprenyldiphospho-muramoylpentapeptide beta-N-acetylglucosaminyltransferase [K02563; EC 2.4.1.227]
- CBG49_07780: peptidase M15 [K08641; EC 3.4.13.22]
